Phosphatidylethanolamine biosynthesis in Mangrovibacter phragmitis

Class: Phospholipid metabolism. Proteins placed by automatic annotation (unreviewed entries).

Sub-pathway: phosphatidylethanolamine from CDP-diacylglycerol
Step 2 of 2: phosphatidylserine decarboxylase (EC 4.1.1.65). Genes: psd (A9B99_08410, A0A1B7L1S9)
  a 1,2-diacyl-sn-glycero-3-phospho-L-serine + H(+) = a 1,2-diacyl-sn-glycero-3-phosphoethanolamine + CO2 [RHEA:20828]
